Organism: Pseudoalteromonas piratica. Proteins placed by automatic annotation (unreviewed entries).

Member: tRNA (guanine(46)-N(7))-methyltransferase (EC 2.1.1.33). Genes: trmB (OM33_13220, A0A0A7EJ00)
  guanosine(46) in tRNA + S-adenosyl-L-methionine = N(7)-methylguanosine(46) in tRNA + S-adenosyl-L-homocysteine [RHEA:42708]

Pathway: N(7)-methylguanine-tRNA biosynthesis (trna modification) in Pseudoalteromonas piratica.
